A KEGG organism pathway
Organism: Brachybacterium huguangmaarense (Prokaryotes > Bacteria > Actinomycetota > Brachybacterium)
Projected from a reference pathway through KEGG orthologs, so not all of it need apply to this organism.

Reaction sequence 1:
(1) Pantothenate => D-4'-Phosphopantothenate. ATP + Pantothenate <=> ADP + D-4'-Phosphopantothenate (R03018, EC 2.7.1.33). Catalysed by type I pantothenate kinase: coaA (BRM3_00435).
(2) D-4'-Phosphopantothenate => (R)-4'-Phosphopantothenoyl-L-cysteine. CTP + D-4'-Phosphopantothenate + L-Cysteine <=> CMP + Diphosphate + (R)-4'-Phosphopantothenoyl-L-cysteine (R04231, EC 6.3.2.5). Catalysed by phosphopantothenoylcysteine decarboxylase / phosphopantothenate---cysteine ligase: coaBC (BRM3_12635).
(3) (R)-4'-Phosphopantothenoyl-L-cysteine => Pantetheine 4'-phosphate. (R)-4'-Phosphopantothenoyl-L-cysteine <=> Pantetheine 4'-phosphate + CO2 (R03269, EC 4.1.1.36). Catalysed by phosphopantothenoylcysteine decarboxylase / phosphopantothenate---cysteine ligase: coaBC.
(4) Pantetheine 4'-phosphate <=> Dephospho-CoA. ATP + Pantetheine 4'-phosphate <=> Diphosphate + Dephospho-CoA (R03035, EC 2.7.7.3). Catalysed by pantetheine-phosphate adenylyltransferase: coaD (BRM3_10745).
(5) Dephospho-CoA => CoA. ATP + Dephospho-CoA <=> ADP + CoA (R00130, EC 2.7.1.24). Catalysed by dephospho-CoA kinase: coaE (BRM3_12495).

Reaction sequence 2 (genes listed for only part of it):
(1) L-Valine <=> 3-Methyl-2-oxobutanoic acid. L-Valine + 2-Oxoglutarate <=> 3-Methyl-2-oxobutanoic acid + L-Glutamate (R01214, EC 2.6.1.42). Catalysed by branched-chain amino acid aminotransferase: BRM3_10375.
(2) 3-Methyl-2-oxobutanoic acid => 2-Dehydropantoate. 5,10-Methylenetetrahydrofolate + 3-Methyl-2-oxobutanoic acid + H2O <=> Tetrahydrofolate + 2-Dehydropantoate (R01226, EC 2.1.2.11). Catalysed by 3-methyl-2-oxobutanoate hydroxymethyltransferase: panB (BRM3_11675).
(3) 2-Dehydropantoate <=> (R)-Pantoate. Reaction R02472. No gene is listed for this step.
(4) New starting compound: L-Aspartate => beta-Alanine. L-Aspartate <=> beta-Alanine + CO2 (R00489, EC 4.1.1.11). Catalysed by aspartate 1-decarboxylase: BRM3_14000.
(5) (R)-Pantoate + beta-Alanine => Pantothenate. ATP + (R)-Pantoate + beta-Alanine <=> AMP + Diphosphate + Pantothenate (R02473, EC 6.3.2.1). Catalysed by pantoate--beta-alanine ligase: panC (BRM3_13845).

Further reactions:
3-Aminopropanal => beta-Alanine. 3-Aminopropanal + NAD+ + H2O <=> beta-Alanine + NADH + H+ (R00904, EC 1.2.1.3). Catalysed by aldehyde dehydrogenase (NAD+): BRM3_03150.
CoA + Apo-[acyl-carrier protein] => Acyl-carrier protein + Adenosine 3',5'-bisphosphate. CoA + Apo-[acyl-carrier protein] <=> Adenosine 3',5'-bisphosphate + Acyl-carrier protein (R01625, EC 2.7.8.7). Catalysed by holo-[acyl-carrier protein] synthase: BRM3_00425.
Pyruvate => (S)-2-Acetolactate. (S)-2-Acetolactate + CO2 <=> 2 Pyruvate (R00226, EC 2.2.1.6). Catalysed by acetolactate synthase I/II/III large subunit: BRM3_10350; acetolactate synthase I/III small subunit: ilvN (BRM3_10355).
(S)-2-Acetolactate => (R)-2,3-Dihydroxy-3-methylbutanoate. (R)-2,3-Dihydroxy-3-methylbutanoate + NADP+ <=> (S)-2-Acetolactate + NADPH + H+ (R04439, EC 1.1.1.86). Catalysed by ketol-acid reductoisomerase: ilvC (BRM3_10360).
(R)-2,3-Dihydroxy-3-methylbutanoate => 3-Methyl-2-oxobutanoic acid. (R)-2,3-Dihydroxy-3-methylbutanoate <=> 3-Methyl-2-oxobutanoic acid + H2O (R04441, EC 4.2.1.9). Catalysed by dihydroxy-acid dehydratase: ilvD (BRM3_10315).
Pantetheine => Pantetheine 4'-phosphate. ATP + Pantetheine <=> ADP + Pantetheine 4'-phosphate (R02971, EC 2.7.1.33). Catalysed by type I pantothenate kinase: coaA.
N-((R)-Pantothenoyl)-L-cysteine => (R)-4'-Phosphopantothenoyl-L-cysteine. ATP + N-((R)-Pantothenoyl)-L-cysteine <=> ADP + (R)-4'-Phosphopantothenoyl-L-cysteine (R04391, EC 2.7.1.33). Catalysed by type I pantothenate kinase: coaA.

Name of this pathway: Pantothenate and CoA biosynthesis - Brachybacterium huguangmaarense
KEGG pathway bhq00770
Class: Metabolism > Metabolism of cofactors and vitamins

Modules complete in this genome:
Valine/isoleucine biosynthesis, pyruvate => valine / 2-oxobutanoate => isoleucine (M00019)
Coenzyme A biosynthesis, pantothenate => CoA (M00120)
